A KEGG organism pathway
Organism: Pongo pygmaeus (Bornean orangutan) (Eukaryotes > Animals > Mammals > Primates)
The steps and any description are KEGG's general ones. This genome's genes are matched to them by orthology.

[Interactions and regulation (reference wiring, genes placed by orthology)]
Hydrochloric acid activates 129007714 [PGA] group (129007714 [PGA], 129007719 [PGA], 129007727 [PGA], 129007728 [PGA], 129007810 [PGA]).

[Genes]
DPP4 (129031657): (RefSeq) dipeptidyl peptidase 4 isoform X1 [K01278; EC 3.4.14.5]
PRCP (129007280): (RefSeq) lysosomal Pro-X carboxypeptidase isoform X1 [K01285; EC 3.4.16.2]
CPB1 (129033542): (RefSeq) carboxypeptidase B [K01291; EC 3.4.17.2]
CPA2 (129041735): (RefSeq) carboxypeptidase A2 isoform X1 [K01298; EC 3.4.17.15]
CPB2 (129011584): (RefSeq) carboxypeptidase B2 [K01300; EC 3.4.17.20]
129015739: LOW QUALITY PROTEIN: chymotrypsinogen B-like [K01310; EC 3.4.21.1]
129015761: chymotrypsinogen B2 isoform X1 [K01310; EC 3.4.21.1]
129040060: trypsin-like [K01312; EC 3.4.21.4]
129040066: putative trypsin-6 isoform X1 [K01312; EC 3.4.21.4]
129040067: serine protease 1-like [K01312; EC 3.4.21.4]
129040068: serine protease 1 [K01312; EC 3.4.21.4]
129040069: trypsin-2 [K01312; EC 3.4.21.4]
129040070: trypsin-2-like isoform X1 [K01312; EC 3.4.21.4]
129040071: trypsin-2-like [K01312; EC 3.4.21.4]
129044473: trypsin-2-like [K01312; EC 3.4.21.4]
PRSS3 (129044683): LOW QUALITY PROTEIN: trypsin-3 [K01312; EC 3.4.21.4]
129009046: chymotrypsin-like elastase family member 3B [K01345; EC 3.4.21.70]
129009423: chymotrypsin-like elastase family member 3B [K01345; EC 3.4.21.70]
CELA3B (129009572): (RefSeq) chymotrypsin-like elastase family member 3B [K01345; EC 3.4.21.70]
129012372: chymotrypsin-like elastase family member 3A [K01345; EC 3.4.21.70]
129007077: chymotrypsin-like elastase family member 2B [K01346; EC 3.4.21.71]
CELA2A (129007084): chymotrypsin-like elastase family member 2A [K01346; EC 3.4.21.71]
MME (129032590): (RefSeq) neprilysin [K01389; EC 3.4.24.11]
MEP1A (129038729): (RefSeq) meprin A subunit alpha isoform X1 [K01395; EC 3.4.24.18]
ATP1A2 (129007354): (RefSeq) sodium/potassium-transporting ATPase subunit alpha-2 [K01539; EC 7.2.2.13]
ATP1A4 (129012984): (RefSeq) sodium/potassium-transporting ATPase subunit alpha-4 [K01539; EC 7.2.2.13]
ATP1A1 (129017546): (RefSeq) sodium/potassium-transporting ATPase subunit alpha-1 [K01539; EC 7.2.2.13]
ATP1A3 (129019859): (RefSeq) sodium/potassium-transporting ATPase subunit alpha-3 isoform X1 [K01539; EC 7.2.2.13]
ATP1B2 (129017829): sodium/potassium-transporting ATPase subunit beta [K01540]
ATP1B4 (129025047): sodium/potassium-transporting ATPase subunit beta [K01540]
ATP1B3 (129032631): sodium/potassium-transporting ATPase subunit beta [K01540]
ATP1B1 (129040805): sodium/potassium-transporting ATPase subunit beta [K01540]
KCNE3 (129008563): potassium voltage-gated channel Isk-related subfamily E member 3 [K04897]
KCNK5 (129038922): potassium channel subfamily K member 5 [K04916]
KCNQ1 (129007613): potassium voltage-gated channel KQT-like subfamily member 1 [K04926]
KCNN4 (129019923): potassium intermediate/small conductance calcium-activated channel subfamily N member 4 [K04945]
KCNJ13 (129031355): potassium inwardly-rectifying channel subfamily J member 13 [K05006]
SLC6A19 (129037438): (RefSeq) sodium-dependent neutral amino acid transporter B(0)AT1 [K05334]
SLC1A1 (129043845): (RefSeq) excitatory amino acid transporter 3 isoform X1 [K05612]
SLC1A5 (129021183): (RefSeq) neutral amino acid transporter B(0) [K05616]
SLC8A3 (129013017): (RefSeq) sodium/calcium exchanger 3 isoform X3 [K05849]
SLC8A2 (129020452): (RefSeq) sodium/calcium exchanger 2 isoform X1 [K05849]
SLC8A1 (129030095): (RefSeq) sodium/calcium exchanger 1 isoform X3 [K05849]
129007714: pepsin A-4 [K06002; EC 3.4.23.1]
129007719: pepsin A-5-like [K06002; EC 3.4.23.1]
129007727: pepsin A-5-like [K06002; EC 3.4.23.1]
129007728: pepsin A-4 [K06002; EC 3.4.23.1]
129007810: pepsin A-4-like [K06002; EC 3.4.23.1]
COL1A1 (129017208): collagen type I alpha [K06236]
COL1A2 (129040273): collagen type I alpha [K06236]
COL4A2 (129011955): collagen type IV alpha [K06237]
COL4A1 (129011956): collagen type IV alpha [K06237]
COL4A5 (129024664): collagen type IV alpha [K06237]
COL4A6 (129025087): collagen type IV alpha [K06237]
COL4A4 (129032156): collagen type IV alpha [K06237]
COL4A3 (129032158): collagen type IV alpha [K06237]
COL6A1 (129022292): collagen type VI alpha [K06238]
COL6A2 (129022293): collagen type VI alpha [K06238]
COL6A3 (129031463): collagen type VI alpha [K06238]
129033974: collagen type VI alpha [K06238]
COL6A5 (129033975): collagen type VI alpha [K06238]
COL6A6 (129033976): collagen type VI alpha [K06238]
SLC3A2 (129008314): (RefSeq) amino acid transporter heavy chain SLC3A2 isoform X1 [K06519]
COL18A1 (129022268): collagen type XVIII alpha [K06823]
COL17A1 (129006362): collagen type XVII alpha [K07603]
COL9A3 (129021954): collagen type IX alpha [K08131]
COL9A1 (129038883): collagen type IX alpha [K08131]
COL9A2 (129039423): collagen type IX alpha [K08131]
COL14A1 (129042184): collagen type XIV alpha [K08133]
COL15A1 (129044215): collagen type XV alpha [K08135]
SLC16A10 (129038808): (RefSeq) monocarboxylate transporter 10 [K08187]
MEP1B (129018639): (RefSeq) meprin A subunit beta isoform X1 [K08606; EC 3.4.24.63]
CPA1 (129041739): (RefSeq) carboxypeptidase A1 [K08779; EC 3.4.17.1]
CPA3 (129033473): (RefSeq) mast cell carboxypeptidase A isoform X1 [K08780; EC 3.4.17.1]
CTRL (129015652): (RefSeq) LOW QUALITY PROTEIN: chymotrypsin-like protease CTRL-1 [K09632; EC 3.4.21.-]
ACE2 (129024770): (RefSeq) angiotensin-converting enzyme 2 isoform X1 [K09708; EC 3.4.17.23]
SLC9A3 (129036511): (RefSeq) sodium/hydrogen exchanger 3 isoform X2 [K12040]
SLC7A8 (129012813): (RefSeq) large neutral amino acids transporter small subunit 2 isoform X1 [K13781]
SLC7A7 (129012799): (RefSeq) Y+L amino acid transporter 1 [K13867]
SLC7A9 (129020406): (RefSeq) B(0,+)-type amino acid transporter 1 [K13868]
SLC15A1 (129011451): (RefSeq) LOW QUALITY PROTEIN: solute carrier family 15 member 1 [K14206]
SLC38A2 (129009978): (RefSeq) sodium-coupled neutral amino acid symporter 2 isoform X1 [K14207]
XPNPEP2 (129025251): (RefSeq) xaa-Pro aminopeptidase 2 [K14208; EC 3.4.11.9]
SLC36A4 (129007913): (RefSeq) neutral amino acid uniporter 4 isoform X1 [K14209]
SLC36A3 (129036403): (RefSeq) proton-coupled amino acid transporter 3 isoform X1 [K14209]
SLC36A2 (129036405): (RefSeq) proton-coupled amino acid transporter 2 isoform X1 [K14209]
SLC36A1 (129036408): (RefSeq) proton-coupled amino acid transporter 1 isoform X1 [K14209]
SLC3A1 (129026954): (RefSeq) amino acid transporter heavy chain SLC3A1 [K14210]
ELN (129040967): elastin [K14211]
COL13A1 (129006822): collagen type XIII alpha [K16617]
COL7A1 (129033321): collagen type VII alpha [K16628]
COL22A1 (129042929): collagen type XXII alpha [K16630]
COL10A1 (129038591): collagen type X alpha [K19479]
COL2A1 (129009696): collagen type II alpha [K19719]
COL3A1 (129031774): collagen type III alpha [K19720]
COL8A1 (129033865): collagen type VIII alpha [K23455]
COL8A2 (129040970): collagen type VIII alpha [K23455]
COL28A1 (129041231): (RefSeq) collagen alpha-1(XXVIII) chain [K23619]
COL23A1 (129036457): collagen type XXIII alpha [K24355]
COL25A1 (129035325): collagen type XXV alpha [K24356]
COL20A1 (129021616): collagen type XX alpha [K24357]

The pathway described above: Protein digestion and absorption - Pongo pygmaeus (Bornean orangutan)
KEGG pathway ppyg04974
Class: Organismal Systems > Digestive system

Protein is a dietary component essential for nutritional homeostasis in humans. Normally, ingested protein undergoes a complex series of degradative processes following the action of gastric, pancreatic and small intestinal enzymes. The result of this proteolytic activity is a mixture of amino acids and small peptides. Amino acids (AAs) are transported into the enterocyte (intestinal epithelial cell) by a variety of AA transporters that are specific for cationic (basic) AA, neutral AA, and anionic (acidic) AA. Small peptides are absorbed into enterocytes by the PEPT1 transporter. Inside enterocytes peptides are hydrolyzed, and the resulting amino acids are released together with those absorbed by AA transporters into blood via multiple, basolateral, AA transporters. Hydrolysis-resistant peptides, however, are transported out of the cells by a basolateral peptide transporter that has not been identified molecularly.
